Organism: Singulisphaera acidiphila DSM 18658, genome GCF_000242455.2 (Planctomycetota); 6 of 11 orthologous groups of one pathway present.

- MurB, UDP-N-acetylmuramate dehydrogenase (COG0812; 1.3.1.98): SINAC_RS30145 (WP_015249338.1, 293 aa)
- MurC, UDP-N-acetylmuramate-alanine ligase (COG0773; EC 6.3.2.8): SINAC_RS30150 (WP_015249339.1, 461 aa)
- MurE, UDP-N-acetylmuramyl tripeptide synthase (COG0769; EC 6.3.2.13): SINAC_RS02735 (WP_015244173.1, 649 aa), SINAC_RS15695 (WP_015246618.1, 505 aa), SINAC_RS24430 (WP_015248240.1, 890 aa), SINAC_RS30175 (WP_015249344.1, 861 aa)
- Rfe, UDP-N-acetylmuramyl pentapeptide phosphotransferase/UDP-N-acetylglucosamine-1-phosphate transferase (COG0472; EC 2.7.8.13): SINAC_RS06410 (WP_015244867.1, 369 aa), SINAC_RS19225 (WP_015247271.1, 356 aa), SINAC_RS28800 (WP_015249090.1, 580 aa)
- MurG, UDP-N-acetylglucosamine:LPS N-acetylglucosamine transferase (COG0707; EC 2.4.1.227): SINAC_RS01010 (WP_015243843.1, 382 aa)
- DdlA, D-alanine-D-alanine ligase (COG1181; EC 6.3.2.4): SINAC_RS24430 (WP_015248240.1, 890 aa), SINAC_RS30175 (WP_015249344.1, 861 aa), SINAC_RS30375 (WP_015249386.1, 350 aa), SINAC_RS30380 (WP_015249387.1, 346 aa)
Not found in this genome: MurA (COG0766), MurD (COG0771), MurF (COG0770), MurI (COG0796), Alr (COG0787)

Pathway or system: Mureine biosynthesis.
